# Tyrosine metabolism - Rhodospirillum centenum
KEGG pathway rce00350
Organism: Rhodospirillum centenum (Prokaryotes > Bacteria > Alphaproteobacteria > Rhodospirillum)
Derived from the reference map by orthology, which does not show that the pathway is active here.
Class: Metabolism > Amino acid metabolism

[Tyrosine degradation, tyrosine => homogentisate (module M00044, partly present)]
(1) L-Tyrosine <=> 3-(4-Hydroxyphenyl)pyruvate. L-Tyrosine + 2-Oxoglutarate <=> 3-(4-Hydroxyphenyl)pyruvate + L-Glutamate (R00734, EC 2.6.1.1, 2.6.1.9). Catalysed by aspartate aminotransferase: aatA (RC1_1880); histidinol-phosphate aminotransferase: hisC (RC1_4085).
(2) 3-(4-Hydroxyphenyl)pyruvate => Homogentisate. 3-(4-Hydroxyphenyl)pyruvate + Oxygen <=> Homogentisate + CO2 (R02521, EC 1.13.11.27). Catalysed by 4-hydroxyphenylpyruvate dioxygenase: hppD (RC1_3343).
(3) Homogentisate => 4-Maleylacetoacetate. Homogentisate + Oxygen <=> 4-Maleylacetoacetate (R02519, EC 1.13.11.5). Catalysed by homogentisate 1,2-dioxygenase: hmgA (RC1_2510).
(4) 4-Maleylacetoacetate <=> 4-Fumarylacetoacetate (R03181, EC 5.2.1.2). Catalysed by maleylacetoacetate isomerase: maiA (RC1_2508).
(5) 4-Fumarylacetoacetate => Acetoacetate + Fumarate. Acetoacetate + Fumarate <=> 4-Fumarylacetoacetate + H2O (R01364, EC 3.7.1.2). Catalysed by fumarylacetoacetate (FAA) hydrolase: RC1_2509.

[Further reactions]
Tyramine => 4-Hydroxyphenylacetaldehyde. Tyramine + H2O + Oxygen <=> 4-Hydroxyphenylacetaldehyde + Ammonia + Hydrogen peroxide (R02382, EC 1.4.3.4). Catalysed by monoamine oxidase: RC1_3921.
3-Fumarylpyruvate => Pyruvate + Fumarate. 3-Fumarylpyruvate + H2O <=> Fumarate + Pyruvate (R01085, EC 3.7.1.20). Catalysed by fumarylpyruvate hydrolase: RC1_0147.
Succinate semialdehyde => Succinate. Succinate semialdehyde + NAD+ + H2O <=> Succinate + NADH + H+ (R00713, EC 1.2.1.16). Catalysed by succinate-semialdehyde dehydrogenase / glutarate-semialdehyde dehydrogenase: gabD (RC1_1593).
Succinate semialdehyde => Succinate. Succinate semialdehyde + NADP+ + H2O <=> Succinate + NADPH + H+ (R00714, EC 1.2.1.16, 1.2.1.79). Catalysed by succinate-semialdehyde dehydrogenase / glutarate-semialdehyde dehydrogenase: gabD.
Dopamine => 3,4-Dihydroxyphenylacetaldehyde. Dopamine + H2O + Oxygen <=> 3,4-Dihydroxyphenylacetaldehyde + Ammonia + Hydrogen peroxide (R04300, EC 1.4.3.4). Catalysed by monoamine oxidase: RC1_3921.
3-Methoxytyramine => 3-Methoxy-4-hydroxyphenylacetaldehyde. 3-Methoxytyramine + H2O + Oxygen <=> 3-Methoxy-4-hydroxyphenylacetaldehyde + Hydrogen peroxide + Ammonia (R04890, EC 1.4.3.4). Catalysed by monoamine oxidase: RC1_3921.
L-Noradrenaline => 3,4-Dihydroxymandelaldehyde. L-Noradrenaline + H2O + Oxygen <=> 3,4-Dihydroxymandelaldehyde + Ammonia + Hydrogen peroxide (R02532, EC 1.4.3.4). Catalysed by monoamine oxidase: RC1_3921.
L-Normetanephrine => 3-Methoxy-4-hydroxyphenylglycolaldehyde. L-Normetanephrine + H2O + Oxygen <=> 3-Methoxy-4-hydroxyphenylglycolaldehyde + Ammonia + Hydrogen peroxide (R04893, EC 1.4.3.4). Catalysed by monoamine oxidase: RC1_3921.
L-Adrenaline => 3,4-Dihydroxymandelaldehyde. L-Adrenaline + H2O + Oxygen <=> 3,4-Dihydroxymandelaldehyde + Methylamine + Hydrogen peroxide (R02919, EC 1.4.3.4). Catalysed by monoamine oxidase: RC1_3921.
L-Metanephrine => 3-Methoxy-4-hydroxyphenylglycolaldehyde. L-Metanephrine + H2O + Oxygen <=> 3-Methoxy-4-hydroxyphenylglycolaldehyde + Hydrogen peroxide + Methylamine (R04894, EC 1.4.3.4). Catalysed by monoamine oxidase: RC1_3921.
3,4-Dihydroxyphenylethyleneglycol <=> 3,4-Dihydroxymandelaldehyde. 3,4-Dihydroxyphenylethyleneglycol + NAD+ <=> 3,4-Dihydroxymandelaldehyde + NADH + H+ (R04880, EC 1.1.1.1). Catalysed by S-(hydroxymethyl)glutathione dehydrogenase / alcohol dehydrogenase: adhC (RC1_0269).

[Compounds on the reference map, across all species]
Pyruvate; Succinate; L-Tyrosine; Fumarate; Phenol; Acetoacetate; Succinate semialdehyde; 3,4-Dihydroxy-L-phenylalanine; Tyramine; Hydroquinone; Homogentisate; L-Noradrenaline; 2,5-Dihydroxybenzoate; 4-Hydroxyphenylacetate; L-Adrenaline; 4-Coumarate; Dopaquinone; 4-Maleylacetoacetate; 3,5-Diiodo-L-tyrosine; 4-Fumarylacetoacetate; 3,4-Dihydroxyphenylacetate; 3-(4-Hydroxyphenyl)pyruvate; Maleic acid; L-Dopachrome; Thyroxine; Rosmarinate; Maleylpyruvate; N-Methyltyramine; Triiodothyronine; 3-Fumarylpyruvate; 3-Iodo-L-tyrosine; 2-Oxohept-3-enedioate; 4-Chlorophenylacetate; Dopamine; 4-Hydroxyphenylacetaldehyde; (R)-3-(4-Hydroxyphenyl)lactate; 3,4-Dihydroxyphenylacetaldehyde; 3-(3,4-Dihydroxyphenyl)pyruvate; 5-Carboxy-2-oxohept-3-enedioate; 5,6-Dihydroxyindole-2-carboxylate; 5-Carboxymethyl-2-hydroxymuconate; 3-Amino-3-(4-hydroxyphenyl)propanoate; 2-Hydroxy-5-carboxymethylmuconate semialdehyde; 4-(L-Alanin-3-yl)-2-hydroxy-cis,cis-muconate 6-semialdehyde; 5-(L-Alanin-3-yl)-2-hydroxy-cis,cis-muconate 6-semialdehyde; 4-Hydroxyphenylacetyl-CoA; 2-Hydroxy-3-(4-hydroxyphenyl)propenoate; 3,4-Dihydroxyphenylethyleneglycol; 3,4-Dihydroxymandelaldehyde; 5,6-Dihydroxyindole; Indole-5,6-quinone; 3,4-Dihydroxymandelate; 3-Methoxy-4-hydroxyphenylacetaldehyde; Homovanillate; 3-Methoxy-4-hydroxyphenylglycolaldehyde; 3-Methoxy-4-hydroxymandelate; Gentisate aldehyde; 3-Methoxytyramine; L-Metanephrine; L-Normetanephrine; 3-Hydroxyphenylacetate; 3-Methoxy-4-hydroxyphenylethyleneglycol; 4-Hydroxyphenylacetylglutamic acid; p-Hydroxyphenylacetylglycine; 2-Hydroxyhepta-2,4-dienedioate; 2-Carboxy-2,3-dihydro-5,6-dihydroxyindole; 4-Hydroxyphenylethanol; Salidroside; Stizolobate; Stizolobinate; Hordenine; 2,4-Dihydroxyhept-2-enedioate; 3,4-Dihydroxyphenylpropanoate; Cysteinyldopa; Phaeomelanin; Eumelanin; 5,6-Indolequinone-2-carboxylic acid; (R)-3-(3,4-Dihydroxyphenyl)lactate; Atromentin

[Related pathways]
Citrate cycle (TCA cycle); Phenylalanine metabolism; Phenylalanine, tyrosine and tryptophan biosynthesis; Pyruvate metabolism; Butanoate metabolism
